Organism: Phyllostomus discolor. Proteins placed by automatic annotation (unreviewed entries).

Member: glycine hydroxymethyltransferase (EC 2.1.2.1). Genes: SHMT2 (A0A6J2NDB1), SHMT1 (A0A6J2NEX9)
  (6R)-5,10-methylene-5,6,7,8-tetrahydrofolate + glycine + H2O = (6S)-5,6,7,8-tetrahydrofolate + L-serine [RHEA:15481]
Member: methylenetetrahydrofolate reductase (NADPH) (EC 1.5.1.53); methylenetetrahydrofolate reductase [NAD(P)H] (EC 1.5.1.20). Genes: MTHFR (A0A6J2LM08)
  (6S)-5-methyl-5,6,7,8-tetrahydrofolate + NADP(+) = (6R)-5,10-methylene-5,6,7,8-tetrahydrofolate + NADPH + H(+) [RHEA:19817]
Member: formate--tetrahydrofolate ligase (EC 6.3.4.3). Genes: MTHFD1L (A0A6J2LKU4)
  (6S)-5,6,7,8-tetrahydrofolate + formate + ATP = (6R)-10-formyltetrahydrofolate + ADP + phosphate [RHEA:20221]
Member: methenyltetrahydrofolate cyclohydrolase (EC 3.5.4.9); formate--tetrahydrofolate ligase (EC 6.3.4.3). Genes: MTHFD1 (A0A6J2L3C2)
  (6R)-5,10-methenyltetrahydrofolate + H2O = (6R)-10-formyltetrahydrofolate + H(+) [RHEA:23700]
  (6S)-5,6,7,8-tetrahydrofolate + formate + ATP = (6R)-10-formyltetrahydrofolate + ADP + phosphate [RHEA:20221]

Pathway: tetrahydrofolate interconversion (one-carbon metabolism) in Phyllostomus discolor.
